Organism: Helicobacter japonicus. Proteins placed by automatic annotation (unreviewed entries).

Member: apolipoprotein N-acyltransferase (EC 2.3.1.269). Genes: lnt (LS65_007150, A0A4U8TLT7)
  N-terminal S-1,2-diacyl-sn-glyceryl-L-cysteinyl-[lipoprotein] + a glycerophospholipid = N-acyl-S-1,2-diacyl-sn-glyceryl-L-cysteinyl-[lipoprotein] + a 2-acyl-sn-glycero-3-phospholipid + H(+) [RHEA:48228]

Pathway: lipoprotein biosynthesis (N-acyl transfer) (protein modification) in Helicobacter japonicus.
